Redox homeostasis > glutathione-based redox regulation > glutathione biosynthesis > gamma-glutamyl:cysteine ligase
Ananas comosus, MapMan bin assignment (PLAZA 5.0)

Identifier: 10.3.1.1
Parent bin: Redox homeostasis > glutathione-based redox regulation > glutathione biosynthesis

Genes assigned to this bin (1):
- LOC109708663 (glutamate--cysteine ligase, chloroplastic)
